Novobiocin biosynthesis - Thiomicrorhabdus sediminis
KEGG pathway thig00401
Organism: Thiomicrorhabdus sediminis (Prokaryotes > Bacteria > other Gammaproteobacteria > Thiomicrorhabdus)
The steps and any description are KEGG's general ones. This genome's genes are matched to them by orthology.
Class: Metabolism > Biosynthesis of other secondary metabolites

[Reactions]
  L-Tyrosine <=> 3-(4-Hydroxyphenyl)pyruvate. L-Tyrosine + 2-Oxoglutarate <=> 3-(4-Hydroxyphenyl)pyruvate + L-Glutamate (R00734, EC 2.6.1.1, 2.6.1.9). Catalysed by aspartate aminotransferase: FE785_02445; histidinol-phosphate aminotransferase: FE785_05410, FE785_08205.
  Prephenate => 3-(4-Hydroxyphenyl)pyruvate. Prephenate + NAD+ <=> 3-(4-Hydroxyphenyl)pyruvate + CO2 + NADH + H+ (R01728, EC 1.3.1.12). Catalysed by prephenate dehydrogenase: FE785_05415.
